Organism: Homo sapiens
Evidence: text mining, prediction, high-throughput screens or automatic expansion of pathway diagrams; not curated as such by hand

Text-mined or predicted regulation:
- CDK2 (Cyclin-dependent kinase 2) acts on [this gene product] [NetworKIN; PMID 17570479]
- GSK3B (Glycogen synthase kinase-3 beta) acts on [this gene product] [NetworKIN; PMID 17570479]
- MAPK8 (Mitogen-activated protein kinase 8) acts on [this gene product] [NetworKIN; PMID 17570479]
- PRKCB (Protein kinase C beta type) acts on [this gene product] [NetworKIN; PMID 17570479]
- RPS6KA3 (Ribosomal protein S6 kinase alpha-3) acts on [this gene product] [NetworKIN; PMID 17570479]
- CRX (Cone-rod homeobox protein) induces transcription of [this gene product] [ExTRI; PMID 14613968]
- HIF1A (Hypoxia-inducible factor 1-alpha) regulates transcription of [this gene product] [PAZAR, DoRothEA confidence D; PMID 21447827]
- TP53 (Cellular tumor antigen p53) induces transcription of [this gene product] [ExTRI; PMID 20546728]
- Transcription factors without a cited paper, each regulates transcription of [this gene product]: AHR, CEBPG, EOMES, ERG, ETV6, FOXA2, FOXP1, GABPA, HBP1, HMBOX1, IRF1, IRF4, MNT, MYCN, NCOA1, NCOA2, NCOA3, NFE2, NFKB1, NFKB2, NR4A1, NR5A2, PAX5, PAX6, PGR, RELB, RUNX1, RUNX3, SRF, STAT5B, TBX21, TERF1, TFAP2A, TGIF2, YY1, ZBTB11, ZFX, ZNF217 [ReMap, DoRothEA confidence D]; ARID2 [ARACNe-GTEx, ReMap, DoRothEA confidence C]; CEBPA, ESR1, GATA3 [PAZAR, ReMap, DoRothEA confidence B]; E2F1 [ENCODE-proximal]; ETS1, HNF4A, MITF, SOX2, SPI1, TAL1, TFAP2C [PAZAR, DoRothEA confidence D]; STAT1 [HOCOMOCO, ReMap, DoRothEA confidence C]
- Phosphorylation at Ser840 by CDK2 [KEA; PMID 17570479]; GSK3B [KEA; PMID 17570479]; MAPK8 [KEA; PMID 17570479]; RPS6KA3 [KEA; PMID 17570479]
- Phosphorylation at Ser849 by PRKCB [KEA; PMID 17570479]
- Phosphorylation at Thr854 by PRKCB [KEA; PMID 17570479]

Target: ATXN7
Identifier: O15265
Protein name: Ataxin-7